# RNA biosynthesis > organelle machinery > RNA polymerase activities

Organism: Carpinus fangiana
Source: MapMan bin assignment (PLAZA 5.0)

RNA biosynthesis > organelle machinery > RNA polymerase activities > nuclear-encoded organellar RNA polymerase (NEP) (4):
- Cfa007710
- Cfa008833
- Cfa020790
- Cfa021740

RNA biosynthesis > organelle machinery > RNA polymerase activities > plastid-encoded RNA polymerase (PEP) complex (18):
Cfa018872, Cfa001144, Cfa009102, Cfa016463, Cfa001273, Cfa014330, Cfa006305, Cfa012562, Cfa018129, Cfa012222, Cfa020717, Cfa008864, Cfa008769, Cfa010568, Cfa014927, Cfa016161, Cfa017270, Cfa001936

Identifier: 15.6.1
Parent bin: RNA biosynthesis > organelle machinery
Child terms with annotated genes: RNA biosynthesis > organelle machinery > RNA polymerase activities > nuclear-encoded organellar RNA polymerase (NEP) (4); RNA biosynthesis > organelle machinery > RNA polymerase activities > plastid-encoded RNA polymerase (PEP) complex (18)
